MapMan bin: Vesicle trafficking > post-Golgi trafficking > clathrin coated vesicle (CCV) machinery > AP-1 trans-Golgi network cargo adaptor complex > medium subunit mu (AP1M)
Species: Beta vulgaris
Database: MapMan bin assignment (PLAZA 5.0)
Identifier: 22.3.1.2.3
Parent bin: Vesicle trafficking > post-Golgi trafficking > clathrin coated vesicle (CCV) machinery > AP-1 trans-Golgi network cargo adaptor complex

Genes assigned to this bin (2):
- EL10Ac5g10686
- EL10Ac6g13779
